# Amino acid metabolism > glutamate group amino acid biosynthesis > glutamate-derived amino acids > proline > proline transporter (ProT)

Organism: Chenopodium quinoa
Source: MapMan bin assignment (MapMan store resource 546)

Genes assigned to this bin (5):
- aur62001228-ra
- aur62022094-ra
- aur62001226-ra
- aur62012183-ra
- aur62022819-ra

Identifier: 4.1.1.4.3
Parent bin: Amino acid metabolism > glutamate group amino acid biosynthesis > glutamate-derived amino acids > proline
